A KEGG organism pathway
Organism: Neisseria weaveri (Prokaryotes > Bacteria > Betaproteobacteria > Neisseria)
Genes are placed on KEGG's reference pathway by orthology. The organism may not use every step.

## Reactions
* D-Glucose 1-phosphate => dTDP-glucose. dTTP + D-Glucose 1-phosphate <=> Diphosphate + dTDP-glucose (R02328, EC 2.7.7.24). Catalysed by glucose-1-phosphate thymidylyltransferase: rfbA (SAMEA3174300_1175).
* dTDP-glucose => dTDP-4-oxo-6-deoxy-D-glucose. dTDP-glucose <=> dTDP-4-oxo-6-deoxy-D-glucose + H2O (R06513, EC 4.2.1.46). Catalysed by dTDP-glucose 4,6-dehydratase: rfbB1 (SAMEA3174300_1176).

The pathway described above: Acarbose and validamycin biosynthesis - Neisseria weaveri
KEGG pathway nwe00525
Class: Metabolism > Biosynthesis of other secondary metabolites
